Organism: Eutrema salsugineum
Source: PlantRegMap
Method: promoter motif matches that lie in conserved elements or pass the FunTFBS conservation filter

Targets with a functional binding site (FunTFBS) (16):
Thhalv10011142m.g, Thhalv10008956m.g, Thhalv10007137m.g, Thhalv10010647m.g, Thhalv10006547m.g, Thhalv10015266m.g, Thhalv10004262m.g, Thhalv10026861m.g, Thhalv10009376m.g, Thhalv10016121m.g, Thhalv10013251m.g, Thhalv10005081m.g, Thhalv10005769m.g, Thhalv10027704m.g, Thhalv10018706m.g, Thhalv10027350m.g

Targets with a motif in a conserved element (106):
Thhalv10000289m.g Thhalv10000360m.g Thhalv10000788m.g Thhalv10000914m.g Thhalv10001038m.g Thhalv10001389m.g Thhalv10001418m.g Thhalv10001764m.g Thhalv10002003m.g Thhalv10002085m.g Thhalv10002373m.g Thhalv10002427m.g Thhalv10003098m.g Thhalv10003317m.g Thhalv10004200m.g Thhalv10004295m.g Thhalv10004645m.g Thhalv10004762m.g Thhalv10004763m.g Thhalv10004924m.g Thhalv10005557m.g Thhalv10005742m.g Thhalv10005824m.g Thhalv10005901m.g Thhalv10005933m.g
Thhalv10006008m.g Thhalv10006527m.g Thhalv10006662m.g Thhalv10006672m.g Thhalv10007136m.g Thhalv10007616m.g Thhalv10007660m.g Thhalv10007909m.g Thhalv10008295m.g Thhalv10008362m.g Thhalv10008454m.g Thhalv10009148m.g Thhalv10009270m.g Thhalv10009596m.g Thhalv10009613m.g Thhalv10010278m.g Thhalv10010537m.g Thhalv10010576m.g Thhalv10010695m.g Thhalv10010705m.g Thhalv10010823m.g Thhalv10011158m.g Thhalv10011242m.g Thhalv10011302m.g Thhalv10011721m.g
Thhalv10011904m.g Thhalv10011968m.g Thhalv10012232m.g Thhalv10013185m.g Thhalv10013593m.g Thhalv10014182m.g Thhalv10014939m.g Thhalv10015314m.g Thhalv10016057m.g Thhalv10016282m.g Thhalv10016762m.g Thhalv10017018m.g Thhalv10017083m.g Thhalv10017344m.g Thhalv10017366m.g Thhalv10017571m.g Thhalv10018381m.g Thhalv10018547m.g Thhalv10018764m.g Thhalv10018796m.g Thhalv10018906m.g Thhalv10018995m.g Thhalv10019058m.g Thhalv10019179m.g Thhalv10019650m.g
Thhalv10019994m.g Thhalv10020656m.g Thhalv10020873m.g Thhalv10021316m.g Thhalv10021872m.g Thhalv10022264m.g Thhalv10022340m.g Thhalv10022526m.g Thhalv10022717m.g Thhalv10022812m.g Thhalv10023177m.g Thhalv10023242m.g Thhalv10023721m.g Thhalv10024116m.g Thhalv10024364m.g Thhalv10024441m.g Thhalv10024460m.g Thhalv10025005m.g Thhalv10026181m.g Thhalv10026546m.g Thhalv10027118m.g Thhalv10027230m.g Thhalv10027279m.g Thhalv10027399m.g Thhalv10027410m.g
Thhalv10027712m.g Thhalv10028127m.g Thhalv10028461m.g Thhalv10028530m.g Thhalv10028701m.g Thhalv10029376m.g

Regulon: Thhalv10011987m.g targets
